Alcaligenes faecalis MUB14

Carbohydrate-active enzymes of this genome, by CAZy family (locus or protein name [GenBank protein]).
Taxonomy ID: 511
Lineage: cellular organisms; Bacteria; Pseudomonadati; Pseudomonadota; Betaproteobacteria; Burkholderiales; Alcaligenaceae; Alcaligenes
Glycoside Hydrolases (GH) in 15 proteins; GlycosylTransferases (GT) in 34 proteins; Polysaccharide Lyases (PL) in 1 proteins; Carbohydrate Esterases (CE) in 2 proteins; Carbohydrate-Binding Modules (CBM) in 4 proteins

GH3 (1): GWQ43_12730 (NagZ) [QHS36874.1]
GH23 (2): GWQ43_04165 [QHS35321.1]; GWQ43_02225 [QHS38192.1]
GH23+CBM50+CBM50 (1): GWQ43_16180 [QHS37501.1]
GH24 (2): GWQ43_07895 [QHS35986.1]; GWQ43_08635 [QHS36118.1]
GH31 (1): GWQ43_04555 [QHS35396.1]
GH73 (1): GWQ43_06950 (FlgJ) [QHS35816.1]
GH88 (1): GWQ43_09200 [QHS36223.1]
GH102 (1): GWQ43_01530 [QHS34833.1]
GH103 (1): GWQ43_12850 (MltB) [QHS36895.1]
GHnc (4): GWQ43_02890 [QHS35087.1]; GWQ43_05720 [QHS35606.1]; GWQ43_17280 [QHS37705.1]; GWQ43_10860 (MltG) [QHS36528.1]
GT1 (1): GWQ43_09105 [QHS36206.1]
GT2 (7): GWQ43_18010 [QHS37836.1]; GWQ43_17495 [QHS37742.1]; GWQ43_17500 [QHS37743.1]; GWQ43_06575 [QHS35760.1]; GWQ43_03795 [QHS35257.1]; GWQ43_04770 [QHS35436.1]; GWQ43_04330 [QHS35352.1]
GT4 (10): GWQ43_18020 [QHS37838.1]; GWQ43_18045 [QHS37842.1]; GWQ43_18055 [QHS37844.1]; GWQ43_18685 [QHS37960.1]; GWQ43_18050 [QHS37843.1]; GWQ43_06585 [QHS35761.1]; GWQ43_06565 [QHS35758.1]; GWQ43_03470 [QHS35197.1]; GWQ43_06590 [QHS35762.1]; GWQ43_03465 [QHS35196.1]
GT4+GT4 (1): GWQ43_03475 [QHS35198.1]
GT9 (2): GWQ43_01325 (WaaC) [QHS34800.1]; GWQ43_06605 (fragment) [QHS35765.1]
GT19 (1): GWQ43_10935 (LpxB) [QHS36542.1]
GT20 (1): GWQ43_16255 [QHS37513.1]
GT28 (1): GWQ43_04470 (MurG) [QHS35379.1]
GT30 (1): GWQ43_01330 [QHS34801.1]
GT51 (3): GWQ43_16675 (MtgA) [QHS37593.1]; GWQ43_11890 (PbpC) [QHS36720.1]; GWQ43_19120 [QHS38044.1]
GT104 (1): GWQ43_05985 (EarP) [QHS35652.1]
GT119 (2): GWQ43_04465 (FtsW) [QHS35378.1]; GWQ43_16840 (RodA) [QHS37625.1]
GT121 (1): GWQ43_17515 [QHS37746.1]
GTnc (2): GWQ43_17485 [QHS37740.1]; GWQ43_04800 [QHS35442.1]
PL12 (1): GWQ43_18005 (fragment) [QHS37835.1]
CE4 (1): GWQ43_12505 (PuuE) [QHS36831.1]
CE11 (1): GWQ43_04500 [QHS35385.1]
CBM50 (3): GWQ43_11380 [QHS36626.1]; GWQ43_02725 (LysM) [QHS35056.1]; GWQ43_19500 [QHS38115.1]